Histidine metabolism - Dictyoglomus thermophilum
KEGG pathway dth00340
Organism: Dictyoglomus thermophilum (Prokaryotes > Bacteria > Dictyoglomota > Dictyoglomus)
Genes are placed on KEGG's reference pathway by orthology. The organism may not use every step.
Class: Metabolism > Amino acid metabolism

## Histidine biosynthesis, PRPP => histidine (module M00026, complete in this genome)
Step 1: 5-Phospho-alpha-D-ribose 1-diphosphate <=> 1-(5-Phospho-D-ribosyl)-ATP. 1-(5-Phospho-D-ribosyl)-ATP + Diphosphate <=> ATP + 5-Phospho-alpha-D-ribose 1-diphosphate (R01071, EC 2.4.2.17). Catalysed by ATP phosphoribosyltransferase: DICTH_0992; ATP phosphoribosyltransferase regulatory subunit: DICTH_0991.
Step 2: 1-(5-Phospho-D-ribosyl)-ATP => Phosphoribosyl-AMP. 1-(5-Phospho-D-ribosyl)-ATP + H2O <=> Phosphoribosyl-AMP + Diphosphate (R04035, EC 3.6.1.31). Catalysed by phosphoribosyl-AMP cyclohydrolase / phosphoribosyl-ATP pyrophosphohydrolase: DICTH_0999.
Step 3: Phosphoribosyl-AMP => 5-(5-Phospho-D-ribosylaminoformimino)-1-(5-phosphoribosyl)-imidazole-4-carboxamide. Phosphoribosyl-AMP + H2O <=> 5-(5-Phospho-D-ribosylaminoformimino)-1-(5-phosphoribosyl)-imidazole-4-carboxamide (R04037, EC 3.5.4.19). Catalysed by phosphoribosyl-AMP cyclohydrolase / phosphoribosyl-ATP pyrophosphohydrolase: DICTH_0999.
Step 4: 5-(5-Phospho-D-ribosylaminoformimino)-1-(5-phosphoribosyl)-imidazole-4-carboxamide <=> N-(5'-Phospho-D-1'-ribulosylformimino)-5-amino-1-(5''-phospho-D-ribosyl)-4-imidazolecarboxamide (R04640, EC 5.3.1.16). Catalysed by phosphoribosylformimino-5-aminoimidazole carboxamide ribotide isomerase: DICTH_0997.
Step 5: N-(5'-Phospho-D-1'-ribulosylformimino)-5-amino-1-(5''-phospho-D-ribosyl)-4-imidazolecarboxamide => D-erythro-1-(Imidazol-4-yl)glycerol 3-phosphate. N-(5'-Phospho-D-1'-ribulosylformimino)-5-amino-1-(5''-phospho-D-ribosyl)-4-imidazolecarboxamide + L-Glutamine <=> D-erythro-1-(Imidazol-4-yl)glycerol 3-phosphate + 1-(5'-Phosphoribosyl)-5-amino-4-imidazolecarboxamide + L-Glutamate (R04558, EC 4.3.2.10). Catalysed by imidazole glycerol-phosphate synthase subunit HisF: hisF (DICTH_0998); imidazole glycerol-phosphate synthase subunit HisH: hisH (DICTH_0996).
Step 6: D-erythro-1-(Imidazol-4-yl)glycerol 3-phosphate => 3-(Imidazol-4-yl)-2-oxopropyl phosphate. D-erythro-1-(Imidazol-4-yl)glycerol 3-phosphate <=> 3-(Imidazol-4-yl)-2-oxopropyl phosphate + H2O (R03457, EC 4.2.1.19). Catalysed by imidazoleglycerol-phosphate dehydratase: hisB (DICTH_0995).
Step 7: 3-(Imidazol-4-yl)-2-oxopropyl phosphate <=> L-Histidinol phosphate. L-Histidinol phosphate + 2-Oxoglutarate <=> 3-(Imidazol-4-yl)-2-oxopropyl phosphate + L-Glutamate (R03243, EC 2.6.1.9). Catalysed by histidinol-phosphate aminotransferase: hisC (DICTH_0994).
Step 8: L-Histidinol phosphate => L-Histidinol. L-Histidinol phosphate + H2O <=> L-Histidinol + Orthophosphate (R03013, EC 3.1.3.15). Catalysed by histidinol-phosphatase (PHP family): DICTH_1913.
Step 9: L-Histidinol => L-Histidinal. L-Histidinol + NAD+ <=> L-Histidinal + NADH + H+ (R03012, EC 1.1.1.23). Catalysed by histidinol dehydrogenase: hisD (DICTH_0993).
Step 10: L-Histidinal => L-Histidine. L-Histidinal + H2O + NAD+ <=> L-Histidine + NADH + H+ (R01163, EC 1.1.1.23). Catalysed by histidinol dehydrogenase: hisD.

## Modules complete in this genome
- Histidine biosynthesis, PRPP => histidine (M00026)
